Organism: Elaeis guineensis
Source: MapMan bin assignment (PLAZA 5.0)

Plastidial exonuclease (1):
p5.00_sc00439_p0001

Mitochondrial exonuclease (1):
p5.00_sc00123_p0068

MapMan bin: Cell cycle organisation > organellar DNA replication > RNA primer removal
Identifier: 13.5.6
Parent bin: Cell cycle organisation > organellar DNA replication
Child terms with annotated genes: Cell cycle organisation > organellar DNA replication > RNA primer removal > plastidial RNA exonuclease (1); Cell cycle organisation > organellar DNA replication > RNA primer removal > mitochondrial RNA exonuclease (1)
